formaldehyde oxidation II (glutathione-dependent)

Organism: Setaria italica
Source: SetariaCyc table of 20230103 (computationally predicted pathway/genome database)

Steps:
1. formaldehyde + glutathione => S-(hydroxymethyl)glutathione (EC 4.4.1.22; RXN-2961; spontaneous)
2. S-(hydroxymethyl)glutathione + NAD(P)+ => S-formylglutathione + NAD(P)H + H+ (EC 1.1.1.284; RXN-2962)
   enzyme: S-(hydroxymethyl)glutathione dehydrogenase, encoded by Seita.1G364000
3. S-formylglutathione + H2O => H+ + formate + glutathione (EC 3.1.2.12; S-FORMYLGLUTATHIONE-HYDROLASE-RXN)
   enzyme: S-formylglutathione hydrolase, encoded by Seita.5G447600, Seita.3G004000

Genes (3): Seita.1G364000, Seita.5G447600, Seita.3G004000

Identifier: PWY-1801
Synonyms: formaldehyde oxidation II (GSH-dependent)
Pathway class: Formaldehyde Oxidation
Evidence in the reference record: experimental

Summary (from the reference record of this pathway):
This pathway is required for the detoxification of formaldehyde and occurs in both bacteria and eukaryotes. Two enzymes involved in this pathway have been characterized in Arabidopsis thaliana: S-formylglutathione hydrolase [PMID 11888210] and glutathione-dependent formaldehyde dehydrogenase [PMID 8944774, 17087482].
